Integrated stress response (ISR) signaling pathway - Helicobacter apodemus
KEGG pathway had04156
Organism: Helicobacter apodemus (Prokaryotes > Bacteria > Campylobacterota > Helicobacter)
Genes are placed on KEGG's reference pathway by orthology. The organism may not use every step.
Only part of this genome's gene assignments is listed here.
Class: Cellular Processes > Cell growth and death

Genes:
groL (CDV25_02830): chaperonin GroEL [K04077; EC 5.6.1.7]
